Complex: Predicted complex GFUS-UPP2
Organism: Homo sapiens
Complex Portal accession: CPX-16044

Components:
1. UPP2 (Uridine phosphorylase 2, UniProt O95045)
2. GFUS (GDP-L-fucose synthase, UniProt Q13630)

hu.MAP: huMAP3_01104.1
Evidence: machine learning method evidence used in automatic assertion (ECO:0008004)